A KEGG organism pathway
Organism: Thermaerobacter marianensis (Prokaryotes > Bacteria > Clostridia > Thermaerobacter)
Projected from a reference pathway through KEGG orthologs, so not all of it need apply to this organism.

## Reaction sequence 1
1) UDP-glucose => UDP-glucuronate. UDP-glucose + H2O + 2 NAD+ <=> UDP-glucuronate + 2 NADH + 2 H+ (R00286, EC 1.1.1.22). Catalysed by UDPglucose 6-dehydrogenase: Tmar_0717.
2) UDP-glucuronate <=> UDP-D-galacturonate (R01385, EC 5.1.3.6). Catalysed by UDP-glucuronate 4-epimerase: Tmar_0499.

## Further reactions
* Ascorbate => L-Ascorbate 6-phosphate. Protein N(pi)-phospho-L-histidine + Ascorbate <=> Protein histidine + L-Ascorbate 6-phosphate (R07671, EC 2.7.1.194). Catalysed by ascorbate PTS system EIIA or EIIAB component: Tmar_0581, Tmar_1849; ascorbate PTS system EIIB component: Tmar_0582, Tmar_1848; ascorbate PTS system EIIC component: Tmar_0583, Tmar_1847.
* D-Glucuronolactone <=> D-Glucarate. D-Glucuronolactone + NAD+ + 2 H2O <=> D-Glucarate + NADH + H+ (R02957, EC 1.2.1.3). Catalysed by aldehyde dehydrogenase (NAD+): Tmar_1513.
* 2,5-Dioxopentanoate <=> 2-Oxoglutarate. 2,5-Dioxopentanoate + NADP+ + H2O <=> 2-Oxoglutarate + NADPH + H+ (R00264, EC 1.2.1.3). Catalysed by aldehyde dehydrogenase (NAD+): Tmar_1513.

## Compounds on the reference map, across all species
Pyruvate; 2-Oxoglutarate; UDP-glucose; Ascorbate; GDP-mannose; myo-Inositol; UDP-glucuronate; D-Glucuronate; D-Xylulose 5-phosphate; L-Arabinose; D-Galacturonate; 2,5-Dioxopentanoate; L-Arabinonate; 3-Dehydro-L-gulonate; 5-Dehydro-4-deoxy-D-glucarate; 2-Dehydro-3-deoxy-L-arabinonate; L-Gulonate; D-Glucarate; D-Galactarate; L-Gulono-1,4-lactone; Monodehydroascorbate; L-Ribulose 5-phosphate; L-Arabinono-1,4-lactone; L-Galactono-1,4-lactone; 2-Hydroxy-3-oxopropanoate; Threonate; L-Galactose; GDP-L-galactose; D-Glucuronolactone; 3-Dehydro-L-threonate; L-xylo-Hexulonolactone; L-Xylulose 5-phosphate; 2-Dehydro-3-deoxy-D-glucarate; (4R,5S)-4,5,6-Trihydroxy-2,3-dioxohexanoate; D-Glucuronate 1-phosphate; L-Xylonate; L-Lyxonate; Dehydroascorbate; 3-Dehydro-L-gulonate 6-phosphate; L-Gulose; L-Gulose 1-phosphate; GDP-L-gulose; beta-L-Galactose 1-phosphate; L-Galactonate; L-Ascorbate 6-phosphate; D-Galactaro-1,5-lactone; D-Galactaro-1,4-lactone

This pathway is Ascorbate and aldarate metabolism - Thermaerobacter marianensis.
KEGG pathway tmr00053
Class: Metabolism > Carbohydrate metabolism

## Modules complete in this genome
* UDP-GlcA/GalA biosynthesis, UDP-Glc => UDP-GlcA => UDP-GalA (M00999)
